One subsystem of AGORA2 Paraclostridium bifermentans SU1074NT, a genome-scale metabolic model of Paraclostridium bifermentans SU1074NT, version 2.01: 4 reactions and 4 genes.
Reactions are grouped by the subsystem they have in other AGORA2 strains.

reaction | equation | compartment | EC | gene rule | PMID
Dimethylallyltranstransferase | Dimethylallyl diphosphate + Isopentenyl diphosphate => Geranyl diphosphate + Diphosphate | cytoplasm | 2.5.1.1 | unknown genes and Paraclostridium_bifermentans_SU1074NT__.RAST.CDS.2026 | -
Geranyltranstransferase | Geranyl diphosphate + Isopentenyl diphosphate => Farnesyl diphosphate + Diphosphate | cytoplasm | 2.5.1.10 | Paraclostridium_bifermentans_SU1074NT__.RAST.CDS.2026 and unknown genes | -
Farnesyltranstransferase | Farnesyl diphosphate + Isopentenyl diphosphate => 2-trans,6-trans,10-trans-geranylgeranyl diphosphate(3-) + Diphosphate | cytoplasm | 2.5.1.29 | Paraclostridium_bifermentans_SU1074NT__.RAST.CDS.2691 | -
Farnesyltranstransferase (Trans, Trans, Cis-Geranylgeranyl Diphosphate-Generating) | Farnesyl diphosphate + Isopentenyl diphosphate => Diphosphate + trans,trans,cis-Geranylgeranyl diphosphate | cytoplasm | 2.5.1.- | Paraclostridium_bifermentans_SU1074NT__.RAST.CDS.1734 or Paraclostridium_bifermentans_SU1074NT__.RAST.CDS.2165 | -

Subsystem: Cholesterol metabolism